Organism: Biostraticola tofi. Proteins placed by automatic annotation (unreviewed entries).

Sub-pathway: chorismate from D-erythrose 4-phosphate and phosphoenolpyruvate
Step 1 of 7: 3-deoxy-7-phosphoheptulonate synthase (EC 2.5.1.54). Genes: EDC52_103114 (A0A4R3YZD2), EDC52_102648 (A0A4R3Z2N9), EDC52_10163 (A0A4R3Z6S3)
  D-erythrose 4-phosphate + phosphoenolpyruvate + H2O = 7-phospho-2-dehydro-3-deoxy-D-arabino-heptonate + phosphate [RHEA:14717]
Step 2 of 7: 3-dehydroquinate synthase (EC 4.2.3.4). Genes: aroB (EDC52_10838, A0A4R3YMW9)
  7-phospho-2-dehydro-3-deoxy-D-arabino-heptonate = 3-dehydroquinate + phosphate [RHEA:21968]
Step 3 of 7: 3-dehydroquinate dehydratase (EC 4.2.1.10). Genes: aroQ (EDC52_10424, A0A4R3YYK5)
  3-dehydroquinate = 3-dehydroshikimate + H2O [RHEA:21096]
Step 4 of 7: shikimate dehydrogenase (NADP(+)) (EC 1.1.1.25). Genes: aroE (EDC52_11846, A0A4R3YJ37)
  shikimate + NADP(+) = 3-dehydroshikimate + NADPH + H(+) [RHEA:17737]
Step 5 of 7: shikimate kinase (EC 2.7.1.71). Genes: aroK (EDC52_10839, A0A4R3YM23), aroL (EDC52_10785, A0A4R3YSS4)
  shikimate + ATP = 3-phosphoshikimate + ADP + H(+) [RHEA:13121]
Step 6 of 7: 3-phosphoshikimate 1-carboxyvinyltransferase (EC 2.5.1.19). Genes: aroA (EDC52_103229, A0A4R3Z2U0)
  3-phosphoshikimate + phosphoenolpyruvate = 5-O-(1-carboxyvinyl)-3-phosphoshikimate + phosphate [RHEA:21256]
Step 7 of 7: chorismate synthase (EC 4.2.3.5). Genes: aroC (EDC52_101710, A0A4R3Z7Z8)
  5-O-(1-carboxyvinyl)-3-phosphoshikimate = chorismate + phosphate [RHEA:21020]

Pathway: chorismate biosynthesis (metabolic intermediate biosynthesis) in Biostraticola tofi.
